N(7)-methylguanine-tRNA biosynthesis in Streptomyces pacificus

Class: tRNA modification. Proteins placed by automatic annotation (unreviewed entries).

Member: tRNA (guanine(46)-N(7))-methyltransferase (EC 2.1.1.33). Genes: trmB (SCWH03_50070, A0A6A0B0V5)
  guanosine(46) in tRNA + S-adenosyl-L-methionine = N(7)-methylguanosine(46) in tRNA + S-adenosyl-L-homocysteine [RHEA:42708]
